A KEGG organism pathway
Organism: Hymenobacter sublimis (Prokaryotes > Bacteria > Bacteroidota > Hymenobacter)
Derived from the reference map by orthology, which does not show that the pathway is active here.
Only part of this genome's gene assignments is listed here.

Reactions
1D-myo-Inositol 3-phosphate => myo-Inositol. 1D-myo-Inositol 3-phosphate + H2O <=> myo-Inositol + Orthophosphate (R01187, EC 3.1.3.25). Catalysed by myo-inositol-1(or 4)-monophosphatase: MWH26_17775.
Inositol 1-phosphate => myo-Inositol. Inositol 1-phosphate + H2O <=> myo-Inositol + Orthophosphate (R01185, EC 3.1.3.25). Catalysed by myo-inositol-1(or 4)-monophosphatase: MWH26_17775.
Glycerone phosphate => D-Glyceraldehyde 3-phosphate. D-Glyceraldehyde 3-phosphate <=> Glycerone phosphate (R01015, EC 5.3.1.1). Catalysed by triosephosphate isomerase (TIM): tpiA (MWH26_00885).
myo-Inositol 4-phosphate => myo-Inositol. myo-Inositol 4-phosphate + H2O <=> myo-Inositol + Orthophosphate (R01186, EC 3.1.3.25). Catalysed by myo-inositol-1(or 4)-monophosphatase: MWH26_17775.

This pathway is Inositol phosphate metabolism - Hymenobacter sublimis.
KEGG pathway hsb00562
Class: Metabolism > Carbohydrate metabolism
